AGORA2 Turicibacter sanguinis ERR1022367, a genome-scale metabolic model of Turicibacter sanguinis ERR1022367: subsystems with one or two reactions

- 4-nitrophenyl phosphate(2-) + H2O => H+ + phosphate + 4-Hydroxynitrobenzene, p-Nitrophenol in the cytosol. 4-Nitrophenyl phosphate phosphohydrolase (EC 3.1.3.1, 3.1.3.2, 3.1.3.41), encoded by ERR1022367.contigs.RAST.CDS.1752.
Subsystem: Aminobenzoate degradation

- acyl carrier protein + Acetyl-CoA <=> Acetyl-ACP + CoA in the cytosol. Acetyl Coenzyme A Acp Transacylase (EC 2.3.1.38), encoded by ERR1022367.contigs.RAST.CDS.445 and ERR1022367.contigs.RAST.CDS.449.
- acyl carrier protein + Malonyl-CoA <=> CoA + Malonyl-[acyl-carrier protein] in the cytosol. Malonyl Coenzyme A-Acp Transacylase (EC 2.3.1.85), encoded by ERR1022367.contigs.RAST.CDS.447.
Subsystem: Fatty acid oxidation

- Holocarboxylase (biotin covalent bound to Lys residue of apoC) + ATP + Bicarbonate => ADP + Carboxybiotin-carboxyl-carrier protein + H+ + phosphate in the cytosol. biotin-carboxyl-carrier-protein:carbon-dioxide ligase (ADP-forming), encoded by ERR1022367.contigs.RAST.CDS.442 and unknown gene and ERR1022367.contigs.RAST.CDS.441 and ERR1022367.contigs.RAST.CDS.1030.
Subsystem: Biotin metabolism

- D-Erythrose 4-phosphate + H2O + NAD+ <=> 4-Phospho-D-erythronate + 2 H+ + NADH in the cytosol. Erythrose 4-phosphate dehydrogenase (EC 1.2.1.72), encoded by ERR1022367.contigs.RAST.CDS.653.
- Glyceraldehyde 3-phosphate + L-glutamine + D-ribulose 5-phosphate(2-) => L-glutamate + 3 H2O + H+ + phosphate + Pyridoxal 5-phosphate in the cytosol. Pyridoxine biosynthesis glutamine amidotransferase (EC 2.4.2.-), encoded by ERR1022367.contigs.RAST.CDS.1925 or ERR1022367.contigs.RAST.CDS.1924.
Subsystem: Vitamin B6 metabolism

- 3 Oxidized ferredoxin + 3 H2O + Hydrogen sulfide <=> 3 Reduced ferredoxin + 2 H+ + Sulfite in the cytosol. Sulfite reductase (ferredoxin) (EC 1.8.7.1), encoded by ERR1022367.contigs.RAST.CDS.1976.
- H+ + NADPH + Oxidized thioredoxin <=> NADP+ + Reduced thioredoxin in the cytosol. Thioredoxin reductase (EC 1.8.1.9), encoded by ERR1022367.contigs.RAST.CDS.1894 or ERR1022367.contigs.RAST.CDS.150.
Subsystem: Sulfur metabolism

- L-Glutamate 5-semialdehyde => 1-Pyrroline-5-carboxylate + H2O + H+ in the cytosol. L-Glutamate 5-Semialdehyde Dehydratase (Spontaneous), no gene assigned.
- S-Adenosylmethioninamine + Putrescine => 5-Methylthioadenosine + H+ + Spermidine in the cytosol. Spermidine Synthase (EC 2.5.1.16), encoded by ERR1022367.contigs.RAST.CDS.851.
Subsystem: Urea cycle

- L-Glutamyl-tRNA(Glu) + H+ + NADPH => L-Glutamate 1-semialdehyde + NADP+ + tRNA (Glu) in the cytosol. glutamyl-tRNA reductase (EC 1.2.1.70), encoded by ERR1022367.contigs.RAST.CDS.545.
- ATP + L-glutamate + tRNA (Glu) => AMP + L-Glutamyl-tRNA(Glu) + Diphosphate in the cytosol. Glutamyl-tRNA synthetase (EC 6.1.1.17), encoded by ERR1022367.contigs.RAST.CDS.1442.
Subsystem: tRNA Charging

- CO2 + H2O <=> H+ + Bicarbonate in the cytosol. Carboxylic Acid Dissociation (EC 4.2.1.1), no gene assigned.
Subsystem: Miscellaneous

- H2O + L-Histidinol phosphate => L-Histidinol + phosphate in the cytosol. histidinol-phosphatase (EC 3.1.3.15), encoded by ERR1022367.contigs.RAST.CDS.1394 or ERR1022367.contigs.RAST.CDS.452.
- H2O + imidazole-4-acetaldehyde + NAD+ => 2 H+ + imidazol-4-ylacetate + NADH in the cytosol. Imidazole Acetaldeyde Dehydrogenase (EC 1.2.1.3), encoded by ERR1022367.contigs.RAST.CDS.1742.
Subsystem: Histidine metabolism

- NADH + 2 Nitric oxide + 2 O2 => H+ + NAD+ + 2 Nitrate in the cytosol. nitric oxide dioxygenase (EC 1.14.12.17), encoded by ERR1022367.contigs.RAST.CDS.1997.
- NADPH + 2 Nitric oxide + 2 O2 => H+ + NADP+ + 2 Nitrate in the cytosol. nitric oxide dioxygenase (EC 1.14.12.17), encoded by ERR1022367.contigs.RAST.CDS.1997.
Subsystem: Nitrogen metabolism

- 2-Methylnaphthalene + Fumarate => Naphthyl-2-methyl-succinic acid in the cytosol. Spore photoproduct lyase (EC 4.1.99.-), encoded by ERR1022367.contigs.RAST.CDS.364.
Subsystem: Naphthalene degradation

- H2O + Diphosphate => H+ + 2 phosphate in the cytosol. Inorganic Diphosphatase (EC 3.6.1.1), encoded by ERR1022367.contigs.RAST.CDS.1893 or ERR1022367.contigs.RAST.CDS.1797 or ERR1022367.contigs.RAST.CDS.779.
Subsystem: Oxidative phosphorylation

- Isochorismate => Pyruvate + Salicylic acid, o-Hydroxybenzoic acid in the cytosol. Isochorismate pyruvate-lyase (salicylate-forming) (EC 4.1.99.-), encoded by ERR1022367.contigs.RAST.CDS.364.
Subsystem: Biosynthesis of siderophore group nonribosomal peptides

- 2 H+ + 2 superoxide => Hydrogen peroxide + O2 in the cytosol. Superoxide Dismutase (EC 1.15.1.1), encoded by ERR1022367.contigs.RAST.CDS.1649.
- Hydrogen peroxide + Reduced thioredoxin => 2 H2O + Oxidized thioredoxin in the cytosol. hydrogen peroxide reductase (thioredoxin) (EC 1.11.1.7), encoded by ERR1022367.contigs.RAST.CDS.836.
Subsystem: ROS detoxification

- dTDP-4-dehydro-6-deoxy-L-mannose(2-) + H+ + NADPH <=> dTDP-L-rhamnose + NADP+ in the cytosol. dTDP-4-dehydrorhamnose reductase, reversible (EC 1.1.1.133), encoded by ERR1022367.contigs.RAST.CDS.865.
Subsystem: Lipopolysaccharide biosynthesis

- dTDP-glucose(2-) => dTDP-4-dehydro-6-deoxy-alpha-D-glucose(2-) + H2O in the cytosol. DTDPglucose 4, 6-Dehydratase (EC 4.2.1.46), encoded by ERR1022367.contigs.RAST.CDS.1084.
Subsystem: Nucleotide sugar metabolism

- H2O + Peptide-L-methionine + Oxidized thioredoxin <=> Peptide-L-methionine (R)-S-oxide + Reduced thioredoxin in the cytosol. Peptide-methionine thioredoxin-disulfide S-oxidoreductase, encoded by ERR1022367.contigs.RAST.CDS.2266.
Subsystem: Others

- ATP + D-glycerate => 3-Phospho-D-glycerate + ADP + H+ in the cytosol. ATP:(R)-Glycerate 3-Phosphotransferase Ec:2.7.1.31, encoded by ERR1022367.contigs.RAST.CDS.536 or ERR1022367.contigs.RAST.CDS.2164.
Subsystem: Unassigned